358742.4 (emmamglass/ProbioticsAndWomensHealth): One carbon pool by folate
Organism: Enterocloster aldenensis
17 reactions and 20 genes.
The model file names no subsystems; reactions are grouped by the subsystem or pathway that their identifiers have in BiGG, VMH, KEGG or MetaCyc, so a group may be only a fragment of its pathway.
Gene identifiers with a prefix, such as mey:TM49_06850, appear to be sequence matches in KEGG and can belong to other species.

- 5-Formyltetrahydrofolate + ATP -> 5-10-Methenyltetrahydrofolate + ADP + Phosphate in the cytosol. 5-Formyltetrahydrofolate Cyclo-Ligase (EC 6.3.3.2), encoded by mey:TM49_06850 or lacy:A4V08_20560 or rum:CK1_06990.
- H+ + 10-Formyltetrahydrofolate <-> H2O + 5-10-Methenyltetrahydrofolate in the cytosol. Methenyltetrahydrofolate Cyclohydrolase (EC 3.5.4.9), encoded by cbol:CGC65_22375.
- NADPH + 5-10-Methenyltetrahydrofolate <-> NADP + 5-10-Methylenetetrahydrofolate in the cytosol. Methylenetetrahydrofolate Dehydrogenase (Nadp+) (EC 1.5.1.5), encoded by cbol:CGC65_22375.
- NADH + H+ + 5-10-Methylenetetrahydrofolate <-> 5-Methyltetrahydrofolate + NAD in the cytosol. 5-Methyltetrahydrofolate:Nad+ Oxidoreductase (EC 1.5.1.20), encoded by cbol:CGC65_17935 or cbol:CGC65_10060 or bbar:RHAL1_02630 or gpa:GPA_07170.
- NADPH + H+ + 5-10-Methylenetetrahydrofolate <-> NADP + 5-Methyltetrahydrofolate in the cytosol. 5,10-methylenetetrahydrofolate reductase (FADH)-(NADP) (EC 1.5.1.20), encoded by cbol:CGC65_17935 or cbol:CGC65_10060 or bbar:RHAL1_02630 or gpa:GPA_07170.
- 5-Formiminotetrahydrofolate + 2 H+ <-> NH3 + 5-10-Methenyltetrahydrofolate in the cytosol. 5-Formiminotetrahydrofolate ammonia-lyase (cyclizing) (EC 4.3.1.4), encoded by pit:PIN17_A1822.
- 2 H+ + Tetrahydrofolate + N-Formyl-GAR <-> GAR + H2O + 5-10-Methenyltetrahydrofolate in the cytosol. N2-Formyl-N1-(5-phospho-D-ribosyl)glycinamide formyltransferase (EC 2.1.2.2), encoded by cbol:CGC65_19320.
- H+ + 5-Formyltetrahydrofolate -> H2O + 5-10-Methenyltetrahydrofolate in the cytosol. RXN-6321 (EC 2.1.2.10), encoded by cbol:CGC65_29395 or dsl:Dacsa_3563.
- L-Glutamate + 5-Formyltetrahydrofolate -> N-Formyl-L-glutamate + H+ + Tetrahydrofolate in the cytosol. 5-Formyltetrahydrofolate:L-glutamate N-formiminotransferase (EC 2.1.2.5), encoded by pit:PIN17_A1822.
- L-Methionyl-tRNA + 10-Formyltetrahydrofolate <-> N-Formylmethionyl-tRNA + H+ + Tetrahydrofolate in the cytosol. 10-Formyltetrahydrofolate:L-methionyl-tRNA N-formyltransferase (EC 2.1.2.9), encoded by lacy:A4V08_02605 or tmr:Tmar_0918 or srb:P148_SR1C001G0826.
- ATP + Formate + Tetrahydrofolate <-> ADP + Phosphate + 10-Formyltetrahydrofolate in the cytosol. Formate--Tetrahydrofolate Ligase (EC 6.3.4.3), encoded by asac:ATHSA_0965 or cbol:CGC65_16825.
- Folate + 2 NADPH + 2 H+ <-> 2 NADP + Tetrahydrofolate in the cytosol. 5,6,7,8-Tetrahydrofolate:Nadp+ Oxidoreductase (EC 1.5.1.3), encoded by cbol:CGC65_08340 or dat:HRM2_08780 or lacy:A4V08_27130.
- NADP + Tetrahydrofolate <-> NADPH + H+ + Dihydrofolate in the cytosol. 5,6,7,8-tetrahydrofolate:NADP+ oxidoreductase (EC 1.5.1.3), encoded by cbol:CGC65_08340 or dat:HRM2_08780 or lacy:A4V08_27130.
- Dihydrofolate + NAD <-> NADH + H+ + Folate in the cytosol. Dihydrofolate:NAD+ oxidoreductase (EC 1.5.1.3), encoded by cbol:CGC65_08340 or dat:HRM2_08780 or lacy:A4V08_27130.
- 2 NAD + Tetrahydrofolate <-> 2 NADH + 2 H+ + Folate in the cytosol. 5,6,7,8-Tetrahydrofolate:NAD+ oxidoreductase (EC 1.5.1.3), encoded by cbol:CGC65_08340 or dat:HRM2_08780 or lacy:A4V08_27130.
- NADP + Dihydrofolate <-> NADPH + H+ + Folate in the cytosol. Dihydrofolate:NADP+ oxidoreductase (EC 1.5.1.3), encoded by cbol:CGC65_08340 or dat:HRM2_08780 or lacy:A4V08_27130.
- NADH + H+ + Dihydrofolate <-> NAD + Tetrahydrofolate in the cytosol. 5,6,7,8-Tetrahydrofolate:NAD+ oxidoreductase (EC 1.5.1.3), encoded by cbol:CGC65_08340 or dat:HRM2_08780 or lacy:A4V08_27130.

Genes: cbol:CGC65_17935, cbol:CGC65_10060, bbar:RHAL1_02630, gpa:GPA_07170, mey:TM49_06850, lacy:A4V08_20560, rum:CK1_06990, lacy:A4V08_02605, tmr:Tmar_0918, srb:P148_SR1C001G0826, asac:ATHSA_0965, cbol:CGC65_16825, cbol:CGC65_08340, dat:HRM2_08780, lacy:A4V08_27130, cbol:CGC65_22375, cbol:CGC65_29395, dsl:Dacsa_3563, pit:PIN17_A1822, cbol:CGC65_19320